Organism: Micromonospora carbonacea. Proteins placed by automatic annotation (unreviewed entries).

Member: aconitate hydratase (EC 4.2.1.3). Genes: GA0070563_104267 (A0A1C4X724)
  citrate = D-threo-isocitrate [RHEA:10336]
Member: 3-isopropylmalate dehydratase (EC 4.2.1.33). Genes: leuC (GA0070563_103210, A0A1C4W8Z9)
  (2R,3S)-3-isopropylmalate = (2S)-2-isopropylmalate [RHEA:32287]

Pathway: propanoate degradation (organic acid metabolism) in Micromonospora carbonacea.
